Organism: Arabidopsis thaliana
Source: MapMan bin assignment (MapMan store resource 532)

Genes assigned to this bin (1):
- ZEU1 (P-loop containing nucleoside triphosphate hydrolases superfamily protein)

MapMan bin: Nucleotide metabolism > deoxynucleotides > salvage pathway > thymidylate kinase
Identifier: 6.3.2.3
Parent bin: Nucleotide metabolism > deoxynucleotides > salvage pathway
